# Lipid metabolism > glycerolipid biosynthesis > phosphatidate > endoplasmic reticulum phosphatidate biosynthesis

Organism: Trochodendron aralioides
Source: MapMan bin assignment (PLAZA 5.0)

Lipid metabolism > glycerolipid biosynthesis > phosphatidate > endoplasmic reticulum phosphatidate biosynthesis > NAD-dependent glycerol-3-phosphate dehydrogenase (2):
- TAR636G0723
- TAR623G1751

Lipid metabolism > glycerolipid biosynthesis > phosphatidate > endoplasmic reticulum phosphatidate biosynthesis > glycerol-3-phosphate acyltransferase (GPAT4-8) (9):
TAR633G2126, TAR336G0002, TAR375G0660, TAR629G2935, TAR369G0983, TAR369G0962, TAR636G2781, TAR623G0991, TAR636G1492

Lipid metabolism > glycerolipid biosynthesis > phosphatidate > endoplasmic reticulum phosphatidate biosynthesis > glycerol-3-phosphate acyltransferase (GPAT9) (2):
- TAR624G0177
- TAR627G1023

Lipid metabolism > glycerolipid biosynthesis > phosphatidate > endoplasmic reticulum phosphatidate biosynthesis > lysophosphatidate acyltransferase (LPAT) (4):
TAR369G0896 TAR376G0169 TAR623G0535 TAR628G0717

Identifier: 5.2.1.2
Parent bin: Lipid metabolism > glycerolipid biosynthesis > phosphatidate
Child terms with annotated genes: Lipid metabolism > glycerolipid biosynthesis > phosphatidate > endoplasmic reticulum phosphatidate biosynthesis > NAD-dependent glycerol-3-phosphate dehydrogenase (2); Lipid metabolism > glycerolipid biosynthesis > phosphatidate > endoplasmic reticulum phosphatidate biosynthesis > glycerol-3-phosphate acyltransferase (GPAT4-8) (9); Lipid metabolism > glycerolipid biosynthesis > phosphatidate > endoplasmic reticulum phosphatidate biosynthesis > glycerol-3-phosphate acyltransferase (GPAT9) (2); Lipid metabolism > glycerolipid biosynthesis > phosphatidate > endoplasmic reticulum phosphatidate biosynthesis > lysophosphatidate acyltransferase (LPAT) (4)
